Glycosaminoglycan degradation - Echinococcus granulosus (hydatid tapeworm)
KEGG pathway egl00531
Organism: Echinococcus granulosus (hydatid tapeworm) (Eukaryotes > Animals > other Protostomes > Flatworms)
Genes are placed on KEGG's reference pathway by orthology. The organism may not use every step.
Only part of this genome's gene assignments is listed here.
Class: Metabolism > Glycan biosynthesis and metabolism

Reactions:
  (Gal)1 (GlcNAc)2 (S)1 => (Gal)1 (GlcNAc)1 (S)1. G13074 + H2O <=> G01391 + N-Acetyl-D-glucosamine (R07809, EC 3.2.1.52). Catalysed by hexosaminidase: EGR_00505.
  (Gal)1 (GlcNAc)2 (S)2 => (Gal)1 (GlcNAc)1 (S)1. G13073 + H2O <=> G01391 + N-Acetyl-D-glucosamine 6-sulfate (R07810, EC 3.2.1.52). Catalysed by hexosaminidase: EGR_00505.
